EMBL GEMs Candidimonas nitroreducens SC 089: Folate Metabolism
Organism: Candidimonas nitroreducens SC 089
11 reactions and 10 genes.
The model file names no subsystems; reactions are grouped by the subsystem or pathway that their identifiers have in BiGG, VMH, KEGG or MetaCyc, so a group may be only a fragment of its pathway.

- Glycolaldehyde + H2O + NAD+ => Glycolate + 2 H+ + NADH in the cytosol. Glycolaldehyde dehydrogenase (EC 1.2.1.21), encoded by WP_088603453.1 or WP_088605029.1.
- ATP + 2 Amino 4 hydroxy 6 hydroxymethyl 7 8 dihydropteridine => AMP + H+ + 2 Amino 4 hydroxy 6 hydroxymethyl 7 8 dihydropteridine diphosphate in the cytosol. 2-amino-4-hydroxy-6-hydroxymethyldihydropteridine diphosphokinase, encoded by WP_088603576.1.
- 4-Aminobenzoate + 2 Amino 4 hydroxy 6 hydroxymethyl 7 8 dihydropteridine diphosphate => Dihydropteroate + Diphosphate in the cytosol. Dihydropteroate synthase (EC 2.5.1.15), encoded by WP_088603509.1.
- 5,10-Methylenetetrahydrofolate + NADP+ <=> 5,10-Methenyltetrahydrofolate + NADPH in the cytosol. Methylenetetrahydrofolate dehydrogenase (NADP) (EC 1.5.1.5), encoded by WP_088601659.1.
- H2O + 5,10-Methenyltetrahydrofolate <=> 10-Formyltetrahydrofolate + H+ in the cytosol. Methenyltetrahydrofolate cyclohydrolase (EC 3.5.4.9), encoded by WP_088601659.1.
- 10-Formyltetrahydrofolate + H2O => Formate + H+ + 5,6,7,8-Tetrahydrofolate in the cytosol. Formyltetrahydrofolate deformylase (EC 3.5.1.10), encoded by WP_088602895.1.
- H2O + 5,10-Methenyltetrahydrofolate => 5-Formyltetrahydrofolate + H+ in the cytosol. Tetrahydrofolate aminomethyltransferase (EC 2.1.2.10), encoded by WP_088604190.1.
- 5-Formyltetrahydrofolate + ATP => ADP + 5,10-Methenyltetrahydrofolate + Phosphate in the cytosol. 5 formethyltetrahydrofolate cyclo ligase (EC 6.3.3.2), encoded by WP_088603989.1.
- 2 H+ + 5,10-Methylenetetrahydrofolate + NADPH => 5-Methyltetrahydrofolate + NADP+ in the cytosol. 5 10 methylenetetrahydrofolatereductase  NADPH (EC 1.5.1.20), encoded by WP_088603993.1.
- 7,8-Dihydrofolate + NADP+ <=> NADPH + Folate in the cytosol. Dihydrofolate reductase, encoded by WP_088604261.1.
- NADPH + Folate => 7,8-Dihydrofolate + NADP+ in the cytosol. Folate reductase (EC 1.5.1.3), encoded by WP_088604261.1.